A KEGG organism pathway
Organism: Lactococcus protaetiae (Prokaryotes > Bacteria > Bacilli > Lactococcus)
Genes are placed on KEGG's reference pathway by orthology. The organism may not use every step.

[Reaction sequence 1 (genes listed for only part of it)]
1) Triacylglycerol => 1,2-Diacyl-sn-glycerol. Triacylglycerol + H2O <=> 1,2-Diacyl-sn-glycerol + Fatty acid (R02250, EC 3.1.1.3). Catalysed by triacylglycerol lipase: FLP15_12130.
2) 1,2-Diacyl-sn-glycerol => 1-Acylglycerol. 1,2-Diacyl-sn-glycerol + H2O <=> 1-Acylglycerol + Fatty acid (R02687, EC 3.1.1.3). Catalysed by triacylglycerol lipase: FLP15_12130.
3) 1-Acylglycerol => Glycerol. Reaction R01351. No gene is listed for this step.

[Further reactions]
  1-Acyl-sn-glycerol 3-phosphate => Phosphatidate. Phosphatidate + CoA <=> 1-Acyl-sn-glycerol 3-phosphate + Acyl-CoA (R02241, EC 2.3.1.51). Catalysed by 1-acyl-sn-glycerol-3-phosphate acyltransferase: FLP15_03230.
  Glycerol => sn-Glycerol 3-phosphate. ATP + Glycerol <=> ADP + sn-Glycerol 3-phosphate (R00847, EC 2.7.1.30). Catalysed by glycerol kinase: glpK (FLP15_08030).
  Acyl phosphate + sn-Glycerol 3-phosphate => 1-Acyl-sn-glycerol 3-phosphate. Acyl phosphate + sn-Glycerol 3-phosphate <=> 1-Acyl-sn-glycerol 3-phosphate + Orthophosphate (R12241, EC 2.3.1.275). Catalysed by acyl phosphate:glycerol-3-phosphate acyltransferase: plsY (FLP15_09585).
  1,2-Diacyl-sn-glycerol => Phosphatidate. ATP + 1,2-Diacyl-sn-glycerol <=> ADP + Phosphatidate (R02240, EC 2.7.1.107). Catalysed by diacylglycerol kinase (ATP): FLP15_05005.
  Diglucosyldiacylglycerol => Glycerophosphoglycoglycerolipid. Phosphatidylglycerol + Diglucosyldiacylglycerol <=> 1,2-Diacyl-sn-glycerol + Glycerophosphoglycoglycerolipid (R05081, EC 2.7.8.20). Catalysed by lipoteichoic acid synthase: FLP15_06850.
  1,2-Diacyl-sn-glycerol => 1,2-Diacyl-3-alpha-D-glucosyl-sn-glycerol. UDP-glucose + 1,2-Diacyl-sn-glycerol <=> UDP + 1,2-Diacyl-3-alpha-D-glucosyl-sn-glycerol (R10850, EC 2.4.1.337). Catalysed by 1,2-diacylglycerol 3-alpha-glucosyltransferase: FLP15_01330.
  alpha-Kojibiosyldiacylglycerol => Glycerophosphoglycoglycerolipid. Phosphatidylglycerol + alpha-Kojibiosyldiacylglycerol <=> 1,2-Diacyl-sn-glycerol + Glycerophosphoglycoglycerolipid (R10849, EC 2.7.8.20). Catalysed by lipoteichoic acid synthase: FLP15_06850.
  D-Glycerate => 2-Phospho-D-glycerate. D-Glycerate + ATP <=> 2-Phospho-D-glycerate + ADP (R08572, EC 2.7.1.165). Catalysed by glycerate 2-kinase: FLP15_10570.

This pathway is Glycerolipid metabolism - Lactococcus protaetiae.
KEGG pathway lack00561
Class: Metabolism > Lipid metabolism
